Cell division > cell cycle organisation > metaphase to anaphase transition > Anaphase-Promoting Complex/Cyclosome (APC/C)-dependent ubiquitination > E2 ubiquitin-conjugating protein
Physcomitrium patens, MapMan bin assignment (MapMan store resource 542)

Identifier: 13.2.4.1.2
Parent bin: Cell division > cell cycle organisation > metaphase to anaphase transition > Anaphase-Promoting Complex/Cyclosome (APC/C)-dependent ubiquitination

Genes assigned to this bin (1):
- pp3c6_12520v3.1
